Glycolysis in Paraburkholderia caballeronis

Class: Carbohydrate degradation. Proteins placed by automatic annotation (unreviewed entries).

Sub-pathway: D-glyceraldehyde 3-phosphate and glycerone phosphate from D-glucose
Step 2 of 4: glucose-6-phosphate isomerase (EC 5.3.1.9). Genes: pgi (SAMN05192542_103273, A0A1H7JHD8)
  alpha-D-glucose 6-phosphate = beta-D-fructose 6-phosphate [RHEA:11816]
Step 4 of 4: fructose-bisphosphate aldolase (EC 4.1.2.13). Genes: SAMN05192542_104422 (A0A1H7LMQ7), SAMN05192542_107134 (A0A1H7PS81)
  beta-D-fructose 1,6-bisphosphate = D-glyceraldehyde 3-phosphate + dihydroxyacetone phosphate [RHEA:14729]

Sub-pathway: D-glyceraldehyde 3-phosphate from glycerone phosphate
Step 1 of 1: triose-phosphate isomerase (EC 5.3.1.1). Genes: tpiA (SAMN05192542_11498, A0A1H7T943)
  D-glyceraldehyde 3-phosphate = dihydroxyacetone phosphate [RHEA:18585]

Sub-pathway: pyruvate from D-glyceraldehyde 3-phosphate
Step 2 of 5: phosphoglycerate kinase (EC 2.7.2.3). Genes: pgk (SAMN05192542_107136, A0A1H7PS55)
  (2R)-3-phosphoglycerate + ATP = (2R)-3-phospho-glyceroyl phosphate + ADP [RHEA:14801]
Step 3 of 5: phosphoglycerate mutase (2,3-diphosphoglycerate-dependent) (EC 5.4.2.11); phosphoglycerate mutase (2,3-diphosphoglycerate-independent) (EC 5.4.2.12). Genes: gpmA (SAMN05192542_101120, A0A1H7F7G8), gpmA (SAMN05192542_102408, A0A1H7HTC5)
  (2R)-2-phosphoglycerate = (2R)-3-phosphoglycerate [RHEA:15901]
Step 4 of 5: phosphopyruvate hydratase (EC 4.2.1.11). Genes: eno (SAMN05192542_105325, A0A1H7N6C2)
  (2R)-2-phosphoglycerate = phosphoenolpyruvate + H2O [RHEA:10164]
Step 5 of 5: pyruvate kinase (EC 2.7.1.40). Genes: SAMN05192542_107135 (A0A1H7PSA4)
  pyruvate + ATP = phosphoenolpyruvate + ADP + H(+) [RHEA:18157]

Not placed at a step:
Other members. Genes: SAMN05192542_106286 (A0A1H7PA76), SAMN05192542_114130 (A0A1H7TE51)
